EMBL GEMs Zunongwangia mangrovi DSM 24499: Glycine and Serine Metabolism
Organism: Zunongwangia mangrovi DSM 24499
8 reactions and 13 genes.
The model file names no subsystems; reactions are grouped by the subsystem or pathway that their identifiers have in BiGG, VMH, KEGG or MetaCyc, so a group may be only a fragment of its pathway.

1. D-serine dehydrogenase
   NADP+ + D-Serine ⇌ 2-Aminomalonate semialdehyde + H+ + NADPH  (cytosol)
   Genes: WP_092539667.1

2. L-serine dehydrogenase, EC 1.1.1.276
   NADP+ + L-Serine ⇌ 2-Aminomalonate semialdehyde + H+ + NADPH  (cytosol)
   Genes: WP_092539667.1 or WP_092541524.1

3. Glycine hydroxymethyltransferase, reversible, EC 2.1.2.1
   L-Serine + 5,6,7,8-Tetrahydrofolate ⇌ Glycine + H2O + 5,10-Methylenetetrahydrofolate  (cytosol)
   Genes: WP_092541760.1

4. Glycine C-acetyltransferase, EC 2.3.1.37
   Acetyl-CoA + Glycine ⇌ L-2-Amino-3-oxobutanoate + CoA  (cytosol)
   Genes: WP_092539703.1 or WP_092540061.1 or WP_092544478.1

5. Phosphoglycerate dehydrogenase, EC 1.1.1.95
   3-Phospho-D-glycerate + NAD+ → 3-Phosphohydroxypyruvate + H+ + NADH  (cytosol)
   Genes: WP_092539551.1 or WP_092541415.1 or WP_092541965.1 or WP_092543759.1

6. Phosphoserine transaminase, EC 2.6.1.52
   3-Phosphohydroxypyruvate + L-Glutamate → 2-Oxoglutarate + O-Phospho-L-serine  (cytosol)
   Genes: WP_092543761.1

7. D-serine deaminase, EC 4.3.1.18
   D-Serine → Ammonium + Pyruvate  (cytosol)
   Genes: WP_092542141.1

8. L-serine deaminase, EC 4.3.1.19
   L-Serine → Ammonium + Pyruvate  (cytosol)
   Genes: WP_092540377.1 or WP_092542141.1

Genes: WP_092539667.1, WP_092541760.1, WP_092539703.1, WP_092540061.1, WP_092544478.1, WP_092541524.1, WP_092539551.1, WP_092541415.1, WP_092541965.1, WP_092543759.1, WP_092543761.1, WP_092542141.1, WP_092540377.1